# beta-Alanine metabolism - Parageobacillus thermoglucosidasius C56-YS93
KEGG pathway gth00410
Organism: Parageobacillus thermoglucosidasius C56-YS93 (Prokaryotes > Bacteria > Bacilli > Parageobacillus)
Derived from the reference map by orthology, which does not show that the pathway is active here.
Class: Metabolism > Metabolism of other amino acids

Pyrimidine degradation, uracil => beta-alanine, thymine => 3-aminoisobutanoate (module M00046, complete in this genome):
1) Uracil <=> 5,6-Dihydrouracil. 5,6-Dihydrouracil + NAD+ <=> Uracil + NADH + H+ (R00977, EC 1.3.1.1). Catalysed by dihydropyrimidine dehydrogenase (NAD+) subunit PreT: Geoth_2416, Geoth_2519; dihydropyrimidine dehydrogenase (NAD+) subunit PreA: Geoth_2417, Geoth_2518.
2) 5,6-Dihydrouracil <=> 3-Ureidopropionate. 5,6-Dihydrouracil + H2O <=> 3-Ureidopropionate (R02269, EC 3.5.2.2). Catalysed by dihydropyrimidinase: Geoth_2517.
3) 3-Ureidopropionate <=> beta-Alanine. 3-Ureidopropionate + H2O <=> beta-Alanine + CO2 + Ammonia (R00905, EC 3.5.1.6). Catalysed by beta-ureidopropionase: Geoth_2520; beta-ureidopropionase / N-carbamoyl-L-amino-acid hydrolase: Geoth_0228, Geoth_1960.
4) New starting compound: Thymine => (R)-5,6-Dihydrothymine. (R)-5,6-Dihydrothymine + NAD+ <=> Thymine + NADH + H+ (R11026, EC 1.3.1.1). Catalysed by dihydropyrimidine dehydrogenase (NAD+) subunit PreT: Geoth_2416, Geoth_2519; dihydropyrimidine dehydrogenase (NAD+) subunit PreA: Geoth_2417, Geoth_2518.
5) (R)-5,6-Dihydrothymine => (R)-3-Ureidoisobutyrate. (R)-5,6-Dihydrothymine + H2O <=> (R)-3-Ureidoisobutyrate (R03055, EC 3.5.2.2). Catalysed by dihydropyrimidinase: Geoth_2517.
6) (R)-3-Ureidoisobutyrate => (R)-3-Amino-2-methylpropanoate. (R)-3-Ureidoisobutyrate + H2O <=> (R)-3-Amino-2-methylpropanoate + CO2 + Ammonia (R04666, EC 3.5.1.6). Catalysed by beta-ureidopropionase: Geoth_2520; beta-ureidopropionase / N-carbamoyl-L-amino-acid hydrolase: Geoth_0228, Geoth_1960.

Further reactions:
Propanoyl-CoA <=> Propenoyl-CoA. Electron-transferring flavoprotein + Propanoyl-CoA <=> Reduced electron-transferring flavoprotein + Propenoyl-CoA (R04432, EC 1.3.8.1). Catalysed by butyryl-CoA dehydrogenase: Geoth_3841.
Propenoyl-CoA <=> 3-Hydroxypropionyl-CoA. 3-Hydroxypropionyl-CoA <=> Propenoyl-CoA + H2O (R03045, EC 4.2.1.17). Catalysed by enoyl-CoA hydratase: Geoth_1581.
3-Oxopropanoate => Acetyl-CoA. 3-Oxopropanoate + CoA + NAD+ <=> Acetyl-CoA + CO2 + NADH + H+ (R00705, EC 1.2.1.18, 1.2.1.27). Catalysed by malonate-semialdehyde dehydrogenase (acetylating) / methylmalonate-semialdehyde dehydrogenase: Geoth_2327, Geoth_2506.
3-Oxopropanoate => Acetyl-CoA. 3-Oxopropanoate + CoA + NADP+ <=> Acetyl-CoA + CO2 + NADPH + H+ (R00706, EC 1.2.1.18). Catalysed by malonate-semialdehyde dehydrogenase (acetylating) / methylmalonate-semialdehyde dehydrogenase: Geoth_2327, Geoth_2506.
beta-Alanine <=> 3-Oxopropanoate. beta-Alanine + 2-Oxoglutarate <=> 3-Oxopropanoate + L-Glutamate (R00908, EC 2.6.1.19). Catalysed by 4-aminobutyrate aminotransferase: Geoth_2290; 4-aminobutyrate aminotransferase / (S)-3-amino-2-methylpropionate transaminase / 5-aminovalerate transaminase: Geoth_2292.
beta-Alanine => Pantothenate. ATP + (R)-Pantoate + beta-Alanine <=> AMP + Diphosphate + Pantothenate (R02473, EC 6.3.2.1). Catalysed by pantoate--beta-alanine ligase: Geoth_1493.
L-Aspartate => beta-Alanine. L-Aspartate <=> beta-Alanine + CO2 (R00489, EC 4.1.1.11). Catalysed by aspartate 1-decarboxylase: Geoth_1494.
3-Aminopropanal => beta-Alanine. 3-Aminopropanal + NAD+ + H2O <=> beta-Alanine + NADH + H+ (R00904, EC 1.2.1.3). Catalysed by aldehyde dehydrogenase (NAD+): Geoth_1583, Geoth_2974.
4-Aminobutyraldehyde => 4-Aminobutanoate. 4-Aminobutyraldehyde + NAD+ + H2O <=> 4-Aminobutanoate + NADH + H+ (R02549, EC 1.2.1.3). Catalysed by aldehyde dehydrogenase (NAD+): Geoth_1583, Geoth_2974.

Modules complete in this genome:
Pyrimidine degradation, uracil => beta-alanine, thymine => 3-aminoisobutanoate (M00046)
